Haecon_GEMv09 (haecon-GEM): Steroid metabolism
Organism: Haemonchus contortus
58 reactions and 31 genes.

1. Cholesterol-sulfate sulfohydrolase, EC 3.1.6.2
   cholesterol-sulfate + H2O => cholesterol + H+ + sulfate  (cytosol)
   Genes: V3C99_011419 or V3C99_014604 or V3C99_014609

2. MAR01924
   cholesterol + STAR => cholesterol-STAR  (cytosol)
   Genes: V3C99_000085 or V3C99_001743 or V3C99_005284 or V3C99_015144

3. Cholesterol:oxygen oxidoreductase (side-chain-cleaving), EC 1.14.15.6
   cholesterol + 2 H+ + O2 + 2 reduced adrenal ferredoxin => H2O + 2 oxidized adrenal ferredoxin + 20-hydroxycholesterol  (cytosol)
   Genes: V3C99_012602

4. 20alpha-Hydroxycholesterol:oxygen oxidoreductase (side-chain-cleaving), EC 1.14.15.6
   2 H+ + O2 + 2 reduced adrenal ferredoxin + 20-hydroxycholesterol => H2O + 2 oxidized adrenal ferredoxin + 20alpha,22beta dihydroxycholesterol  (cytosol)
   Genes: V3C99_012602

5. MAR01926
   cholesterol-STAR => cholesterol + STAR  (mitochondria)

6. MAR01927, EC 1.14.13.-
   cholesterol + H+ + NADPH + O2 => 22beta-hydroxycholesterol + H2O + NADP+  (mitochondria)
   Genes: V3C99_013139 or V3C99_015041 or V3C99_015153 or V3C99_015162

7. 22beta-Hydroxycholesterol:oxygen oxidoreductase (side-chain-cleaving), EC 1.14.15.16
   22beta-hydroxycholesterol + H+ + NADPH + O2 => H2O + NADP+ + 20alpha,22beta dihydroxycholesterol  (mitochondria)
   Genes: V3C99_012602

8. 20alpha,22beta-Dihydroxycholesterol,ferredoxin:oxygen oxidoreductase (side-chain-cleaving), EC 1.14.15.16
   H+ + NADPH + O2 + 20alpha,22beta dihydroxycholesterol => 2 H2O + isocaproic-aldehyde + NADP+ + pregnenolone  (mitochondria)
   Genes: V3C99_012602

9. MAR07935, EC 1.14.15.6
   cholesterol + H+ + NADPH + 2 O2 => 2 H2O + isocaproic-aldehyde + NADP+ + pregnenolone  (mitochondria)
   Genes: V3C99_012602

10. UDPglucuronate beta-D-glucuronosyltransferase(acceptor-unspecific), EC 2.4.1.17
   bilirubin + 2 UDP-glucuronate => bilirubin-bisglucuronoside + 2 UDP  (endoplasmic reticulum)
   Genes: V3C99_007209 or V3C99_007211 or V3C99_007213 or V3C99_007214 or V3C99_007216 or V3C99_007540

11. MAR07940
   4-androstene-3,17-dione + NADPH + 2 O2 => estrone + formate + 2 H2O + NADP+  (endoplasmic reticulum)
   Genes: V3C99_014759 or V3C99_014761 or V3C99_015041 or V3C99_015153

12. UDPglucuronate beta-D-glucuronosyltransferase(acceptor-unspecific), EC 2.4.1.17
   estrone + UDP-glucuronate => estrone-glucuronide + UDP  (endoplasmic reticulum)
   Genes: V3C99_007540

13. Estradiol-17beta:NAD+ 17-oxidoreductase, EC 1.1.1.62, 1.1.1.64
   estrone + H+ + NADH => estradiol-17beta + NAD+  (endoplasmic reticulum)
   Genes: V3C99_001435 or V3C99_015840 or V3C99_016856 or V3C99_019223

14. UDPglucuronate beta-D-glucuronosyltransferase(acceptor-unspecific), EC 2.4.1.17
   estradiol-17beta + UDP-glucuronate => estradiol-17beta 3-glucuronide + UDP  (endoplasmic reticulum)
   Genes: V3C99_007209 or V3C99_007211 or V3C99_007213 or V3C99_007214 or V3C99_007216 or V3C99_007540

15. ESTRr
   estradiol-17beta + H+ + NADPH + O2 => estriol + H2O + NADP+  (endoplasmic reticulum)

16. UDPglucuronate beta-D-glucuronosyltransferase(acceptor-unspecific), EC 2.4.1.17
   estriol + UDP-glucuronate => 16-glucuronide-estriol + UDP  (endoplasmic reticulum)
   Genes: V3C99_007540

17. 17-beta-estradiol 17-dehydrogenase, EC 1.1.1.62
   estrone + H+ + NADPH => estradiol-17beta + NADP+  (endoplasmic reticulum)
   Genes: V3C99_001435 or V3C99_015840 or V3C99_016856 or V3C99_019223

18. Estrone 3-sulfate sulfohydrolase, EC 3.1.6.2
   estrone 3-sulfate + H2O => estrone + H+ + sulfate  (endoplasmic reticulum)
   Genes: V3C99_011419 or V3C99_014604 or V3C99_014609

19. Steryl-Sulfatase, EC 3.1.6.2
   H2O + 17alpha-hydroxypregnenolone sulfate <=> 17alpha-hydroxypregnenolone + H+ + sulfate  (endoplasmic reticulum)
   Genes: V3C99_011419 or V3C99_014604 or V3C99_014609

20. Pregnenolone-sulfate sulfohydrolase, EC 3.1.6.2
   H2O + pregnenolone sulfate => H+ + pregnenolone + sulfate  (endoplasmic reticulum)
   Genes: V3C99_011419 or V3C99_014604 or V3C99_014609

21. Cholesterol-sulfate sulfohydrolase, EC 3.1.6.2
   cholesterol-sulfate + H2O => cholesterol + H+ + sulfate  (endoplasmic reticulum)
   Genes: V3C99_011419 or V3C99_014604 or V3C99_014609

22. 3beta-Hydroxyandrost-5-en-17-one 3-sulfate sulfohydrolase, EC 3.1.6.2
   dehydroepiandrosterone sulfate + H2O => dehydroepiandrosterone + H+ + sulfate  (endoplasmic reticulum)
   Genes: V3C99_011419 or V3C99_014604 or V3C99_014609

23. testosterone:NAD+ 17-oxidoreductase, EC 1.1.1.239
   4-androstene-3,17-dione + H+ + NADH => NAD+ + testosterone  (endoplasmic reticulum)
   Genes: V3C99_015840 or V3C99_016856 or V3C99_019223

24. MAR07941
   NADPH + 2 O2 + testosterone => estradiol-17beta + formate + 2 H2O + NADP+  (endoplasmic reticulum)
   Genes: V3C99_014759 or V3C99_014761 or V3C99_015041 or V3C99_015153

25. MAR07957, EC 1.14.14.1
   H+ + NADPH + O2 + testosterone => 19-hydroxytestosterone + H2O + NADP+  (endoplasmic reticulum)
   Genes: V3C99_014759 or V3C99_014761 or V3C99_015041 or V3C99_015153

26. MAR07958, EC 1.14.14.1
   H+ + NADPH + O2 + testosterone => 6beta-hydroxytestosterone + H2O + NADP+  (endoplasmic reticulum)
   Genes: V3C99_014759 or V3C99_014761

27. 17beta-hydroxysteroid UDP-glucuronosyltransferase, EC 2.4.1.17
   testosterone + UDP-glucuronate => testosterone glucuronide + UDP  (endoplasmic reticulum)
   Genes: V3C99_007540

28. UDPglucuronate beta-D-glucuronosyltransferase(acceptor-unspecific), EC 2.4.1.17
   androsterone + UDP-glucuronate => androsterone-glucuronide + UDP  (endoplasmic reticulum)
   Genes: V3C99_007540

29. MAR07974, EC 2.8.2.14
   5-alpha-dihydrotestosterone + PAPS => 5alpha-dihydrotestosterone-sulfate + H+ + PAP  (cytosol)
   Genes: V3C99_016452

30. MAR07978, EC 2.8.2.14
   PAPS + testosterone => H+ + PAP + testosterone sulfate  (cytosol)
   Genes: V3C99_016452

31. UDPglucuronate beta-D-glucuronosyltransferase(acceptor-unspecific), EC 2.4.1.17
   etiocholanolone + UDP-glucuronate => etiocholan-3alpha-ol-17-one 3-glucuronide + UDP  (endoplasmic reticulum)
   Genes: V3C99_007540

32. MAR07987, EC 2.4.1.17
   5-alpha-dihydrotestosterone + UDP-glucuronate => 5alpha-dihydrotestosterone-glucuronide + UDP  (endoplasmic reticulum)
   Genes: V3C99_007540

33. UDP-Glucuronosyltransferase 1-10 Precursor, Microsomal, EC 2.4.1.17
   bilirubin + UDP-glucuronate <=> bilirubin-monoglucuronoside + UDP  (endoplasmic reticulum)
   Genes: V3C99_007540

34. Steryl-Sulfatase, EC 3.1.6.2
   H2O + 17alpha-hydroxypregnenolone sulfate <=> H+ + sulfate + 17alpha-hydroxypregnenolone  (Golgi apparatus)
   Genes: V3C99_011419 or V3C99_014604 or V3C99_014609

35. Steryl-Sulfatase, EC 3.1.6.2
   H2O + cholesterol-sulfate <=> cholesterol + H+ + sulfate  (Golgi apparatus)
   Genes: V3C99_011419 or V3C99_014604 or V3C99_014609

36. Steryl-Sulfatase, EC 3.1.6.2
   H2O + pregnenolone sulfate <=> H+ + sulfate + pregnenolone  (Golgi apparatus)
   Genes: V3C99_011419 or V3C99_014604 or V3C99_014609

37. Steryl-Sulfatase, EC 3.1.6.2
   H2O + 17alpha-hydroxypregnenolone sulfate <=> H+ + sulfate + 17alpha-hydroxypregnenolone  (lysosome)
   Genes: V3C99_011419 or V3C99_014604 or V3C99_014609

38. Steryl-Sulfatase, EC 3.1.6.2
   H2O + cholesterol-sulfate <=> cholesterol + H+ + sulfate  (lysosome)
   Genes: V3C99_011419 or V3C99_014604 or V3C99_014609

39. Steryl-Sulfatase, EC 3.1.6.2
   H2O + pregnenolone sulfate <=> H+ + sulfate + pregnenolone  (lysosome)
   Genes: V3C99_011419 or V3C99_014604 or V3C99_014609

40. ESTR2r, EC 6.2.1.2
   16alpha-hydroxyestrone + H+ + NADH => estriol + NAD+  (endoplasmic reticulum)

41. 5alpha-pregnan-20alpha-ol-3-one:NADP+ 20-oxidoreductase
   NADP+ + 5alpha-Pregnan-20alpha-ol-3-one => 5alpha-pregnane-3,20-dione + H+ + NADPH  (cytosol)
   Genes: V3C99_000626

42. 5alpha-pregnane-3,20-dione:NADP+ delta4-oxidoreductase, EC 1.3.1.30
   5alpha-pregnane-3,20-dione + NADP+ <=> H+ + NADPH + progesterone  (cytosol)
   Genes: V3C99_003103 or V3C99_016023

43. 20alpha-Hydroxy-4-pregnen-3-one:NADP+ 20-oxidoreductase
   H+ + NADPH + progesterone => 20alpha-hydroxy-4-pregnen-3-one + NADP+  (cytosol)
   Genes: V3C99_000626

44. 20alpha-Hydroxy-4-pregnen-3-one:NAD+ 20-oxidoreductase
   20alpha-hydroxy-4-pregnen-3-one + NAD+ => H+ + NADH + progesterone  (cytosol)
   Genes: V3C99_000626

45. progesterone,reduced ferredoxin:oxygen oxidoreductase (11-hydroxylating), EC 1.14.15.4
   H+ + NADPH + O2 + progesterone => H2O + NADP+ + 11beta-hydroxyprogesterone  (cytosol)
   Genes: V3C99_012602

46. 3alpha-hydroxy-5alpha-pregnan-20-one:NADP+ 3-oxidoreductase (A-specific), EC 1.1.1.213
   allopregnanolone + NADP+ <=> 5alpha-pregnane-3,20-dione + H+ + NADPH  (cytosol)
   Genes: V3C99_000626

47. MAR02004, EC 1.1.1.50
   5alpha-pregnane-3,20-dione + H+ + NADH <=> allopregnanolone + NAD+  (cytosol)
   Genes: V3C99_000626

48. 17alpha,20alpha-Dihydroxypregn-4-en-3-one:NADP+ 20-oxidoreductase
   NADP+ + 17alpha,20alpha-Dihydroxypregn-4-en-3-one => 17alpha-hydroxyprogesterone + H+ + NADPH  (cytosol)
   Genes: V3C99_000626

49. steroid,reduced-adrenal-ferredoxin:oxygen oxidoreductase (11-hydroxylating), EC 1.14.15.4
   17alpha-hydroxyprogesterone + H+ + NADPH + O2 => H2O + NADP+ + 21-deoxycortisol  (cytosol)
   Genes: V3C99_012602

50. 17alpha,20alpha-Dihydroxycholesterol:oxygen oxidoreductase (side-chain-cleaving), EC 1.14.15.6
   4 H+ + 2 O2 + 17alpha,20alpha-dihydroxycholesterol + 4 reduced adrenal ferredoxin => 17alpha-hydroxypregnenolone + 3 H2O + isocaproic-aldehyde + 4 oxidized adrenal ferredoxin  (cytosol)
   Genes: V3C99_012602

51. MAR01931, EC 1.1.1.21
   H+ + isocaproic-aldehyde + NADPH => 4-methylpentan-1-ol + NADP+  (cytosol)
   Genes: V3C99_000626

52. 17alpha,21-dihydroxypregnenolone:oxygen oxidoreductase (11-hydroxylating), EC 1.14.15.4
   2 H+ + O2 + 17alpha,21-dihydroxypregnenolone + 2 reduced ferredoxin => H2O + 11beta,17alpha,21-trihydroxypregnenolone + 2 oxidized ferredoxin  (cytosol)
   Genes: V3C99_012602

53. MAR02009, EC 1.14.15.4
   11-deoxycorticosterone + H+ + NADPH + O2 => corticosterone + H2O + NADP+  (mitochondria)
   Genes: V3C99_012602

54. MAR02010, EC 1.14.15.5
   corticosterone + H+ + NADPH + O2 => H2O + NADP+ + 18-hydroxycorticosterone  (mitochondria)
   Genes: V3C99_012602

55. MAR02011, EC 1.14.15.5
   H+ + NADPH + O2 + 18-hydroxycorticosterone => aldosterone + 2 H2O + NADP+  (mitochondria)
   Genes: V3C99_012602

56. 11-deoxycorticosterone,reduced ferredoxin:oxygen oxidoreductase (11-hydroxylating), EC 1.14.15.4
   11-deoxycorticosterone + 2 H+ + O2 + 2 reduced ferredoxin => corticosterone + H2O + 2 oxidized ferredoxin  (cytosol)
   Genes: V3C99_012602

57. Hydroxylation of Androst-4-Ene-3, 17-Dione, EC 1.14.14.1
   4-androstene-3,17-dione + H+ + NADPH + O2 => H2O + NADP+ + 19-Hydroxyandrost-4-Ene-3,17-Dione  (cytosol)
   Genes: V3C99_012815 or V3C99_013232 or V3C99_013894 or V3C99_015041 or V3C99_015153

58. MAR07934, EC 1.14.15.5
   11-deoxycorticosterone + H+ + NADPH + 2 O2 => aldosterone + 2 H2O + NADP+  (mitochondria)
   Genes: V3C99_012602